Target: MYH1
Organism: Homo sapiens
Evidence: text mining, prediction, high-throughput screens or automatic expansion of pathway diagrams; not curated as such by hand
Identifier: P12882
Protein name: Myosin-1

Text-mined or predicted regulation:
- IKZF4 (Zinc finger protein Eos) induces transcription of MYH1 [ExTRI; PMID 22638570]
- IRX4 (Iroquois-class homeodomain protein IRX-4) induces transcription of MYH1 [GEREDB; PMID 10024241]
- TBP (TATA-box-binding protein) induces transcription of MYH1 [ExTRI; PMID 23494474]
- Transcription factors without a cited paper, each regulates transcription of MYH1: FOXA1 [PAZAR, DoRothEA confidence D]